EMBL GEMs Lewinella persica DSM 23188: Fatty Acid Degradation
Organism: Lewinella persica DSM 23188
3 reactions and 3 genes.
The model file names no subsystems; reactions are grouped by the subsystem or pathway that their identifiers have in BiGG, VMH, KEGG or MetaCyc, so a group may be only a fragment of its pathway.

1. Acyl-CoA dehydrogenase (butanoyl-CoA), EC 1.3.99.2
   Crotonoyl-CoA + H+ + NADH -> Butanoyl-CoA + NAD+  (cytosol)
   Genes: WP_020567399.1 or WP_020570347.1

2. Acyl-CoA dehydrogenase (hexanoyl-CoA), EC 1.3.1.44
   H+ + Trans-Hex-2-enoyl-CoA + NADH -> Hexanoyl-CoA (n-C6:0CoA) + NAD+  (cytosol)
   Genes: WP_020567399.1

3. Fatty acid  CoA ligase  tetradecanoate
   ATP + CoA + Tetradecanoate (n-C14:0) -> AMP + Diphosphate + Tetradecanoyl-CoA (n-C14:0CoA)  (cytosol)
   Genes: WP_020569801.1